C4 acid pathway in Trema andersonii

Class: Photosynthesis. Proteins placed by automatic annotation (unreviewed entries).

Member: alanine--glyoxylate transaminase (EC 2.6.1.44); glycine transaminase (EC 2.6.1.4). Genes: PanWU01x14_263690 (A0A2P5B7V6)
  glyoxylate + L-alanine = glycine + pyruvate [RHEA:24248]
  glycine + 2-oxoglutarate = glyoxylate + L-glutamate [RHEA:14089]
Other members. Genes: PanWU01x14_133820 (A0A2P5CPZ1)
